Organism: Ferroplasma acidarmanus Fer1. Proteins placed by automatic annotation (unreviewed entries).

Sub-pathway: IMP from 5-formamido-1-(5-phospho-D-ribosyl)imidazole-4-carboxamide
Step 1 of 1: IMP cyclohydrolase (EC 3.5.4.10); phosphoribosylaminoimidazolecarboxamide formyltransferase (EC 2.1.2.3). Genes: FACI_IFERC00001G0404 (S0AQD7)
  IMP + H2O = 5-formamido-1-(5-phospho-D-ribosyl)imidazole-4-carboxamide [RHEA:18445]
  (6R)-10-formyltetrahydrofolate + 5-amino-1-(5-phospho-beta-D-ribosyl)imidazole-4-carboxamide = 5-formamido-1-(5-phospho-D-ribosyl)imidazole-4-carboxamide + (6S)-5,6,7,8-tetrahydrofolate [RHEA:22192]

Sub-pathway: N(1)-(5-phospho-D-ribosyl)glycinamide from 5-phospho-alpha-D-ribose 1-diphosphate
Step 1 of 2: amidophosphoribosyltransferase (EC 2.4.2.14). Genes: purF (FACI_IFERC00001G1163, S0APE5)
  5-phospho-beta-D-ribosylamine + L-glutamate + diphosphate = 5-phospho-alpha-D-ribose 1-diphosphate + L-glutamine + H2O [RHEA:14905]

Sub-pathway: N(2)-formyl-N(1)-(5-phospho-D-ribosyl)glycinamide from N(1)-(5-phospho-D-ribosyl)glycinamide (10-formyl THF route)
Step 1 of 1: phosphoribosylglycinamide formyltransferase 1 (EC 2.1.2.2). Genes: FACI_IFERC00001G0812 (S0APZ0)
  N(1)-(5-phospho-beta-D-ribosyl)glycinamide + (6R)-10-formyltetrahydrofolate = N(2)-formyl-N(1)-(5-phospho-beta-D-ribosyl)glycinamide + (6S)-5,6,7,8-tetrahydrofolate + H(+) [RHEA:15053]

Sub-pathway: 5-amino-1-(5-phospho-D-ribosyl)imidazole from N(2)-formyl-N(1)-(5-phospho-D-ribosyl)glycinamide
Step 1 of 2: phosphoribosylformylglycinamidine synthase (EC 6.3.5.3). Genes: purL (FACI_IFERC00001G0511, S0ANJ6), purS (FACI_IFERC00001G0510, S0AQX5)
  N(2)-formyl-N(1)-(5-phospho-beta-D-ribosyl)glycinamide + L-glutamine + ATP + H2O = 2-formamido-N(1)-(5-O-phospho-beta-D-ribosyl)acetamidine + L-glutamate + ADP + phosphate + H(+) [RHEA:17129]
Step 1 of 2: phosphoribosylformylglycinamidine synthase (EC 6.3.5.3); glutaminase (EC 3.5.1.2). Genes: purQ (FACI_IFERC00001G1316, S0AQU8)
  N(2)-formyl-N(1)-(5-phospho-beta-D-ribosyl)glycinamide + L-glutamine + ATP + H2O = 2-formamido-N(1)-(5-O-phospho-beta-D-ribosyl)acetamidine + L-glutamate + ADP + phosphate + H(+) [RHEA:17129]
  L-glutamine + H2O = L-glutamate + NH4(+) [RHEA:15889]

Sub-pathway: 5-amino-1-(5-phospho-D-ribosyl)imidazole-4-carboxylate from 5-amino-1-(5-phospho-D-ribosyl)imidazole (N5-CAIR route)
Step 1 of 2: 5-(carboxyamino)imidazole ribonucleotide synthase (EC 6.3.4.18). Genes: purK (FACI_IFERC00001G0233, S0ALK7)
  5-amino-1-(5-phospho-beta-D-ribosyl)imidazole + hydrogencarbonate + ATP = 5-carboxyamino-1-(5-phospho-D-ribosyl)imidazole + ADP + phosphate + 2 H(+) [RHEA:19317]
Step 2 of 2: 5-(carboxyamino)imidazole ribonucleotide mutase (EC 5.4.99.18). Genes: purE (FACI_IFERC00001G0232, S0AN84)
  5-carboxyamino-1-(5-phospho-D-ribosyl)imidazole + H(+) = 5-amino-1-(5-phospho-D-ribosyl)imidazole-4-carboxylate [RHEA:13193]

Sub-pathway: 5-amino-1-(5-phospho-D-ribosyl)imidazole-4-carboxamide from 5-amino-1-(5-phospho-D-ribosyl)imidazole-4-carboxylate
Step 1 of 2: phosphoribosylaminoimidazolesuccinocarboxamide synthase (EC 6.3.2.6). Genes: purC (FACI_IFERC00001G0251, S0AMK7)
  5-amino-1-(5-phospho-D-ribosyl)imidazole-4-carboxylate + L-aspartate + ATP = (2S)-2-[5-amino-1-(5-phospho-beta-D-ribosyl)imidazole-4-carboxamido]succinate + ADP + phosphate + 2 H(+) [RHEA:22628]
Step 2 of 2: adenylosuccinate lyase (EC 4.3.2.2). Genes: FACI_IFERC00001G0515 (S0AQX9)
  N(6)-(1,2-dicarboxyethyl)-AMP = fumarate + AMP [RHEA:16853]
  (2S)-2-[5-amino-1-(5-phospho-beta-D-ribosyl)imidazole-4-carboxamido]succinate = 5-amino-1-(5-phospho-beta-D-ribosyl)imidazole-4-carboxamide + fumarate [RHEA:23920]

Not placed at a step:
Other members. Genes: FACI_IFERC00001G0968 (S0ANW0), FACI_IFERC00001G1486 (S0AR78)

Pathway: IMP biosynthesis via de novo pathway (purine metabolism) in Ferroplasma acidarmanus Fer1.
